5-phospho-alpha-D-ribose 1-diphosphate biosynthesis in Meinhardsimonia xiamenensis

Class: Metabolic intermediate biosynthesis. Proteins placed by automatic annotation (unreviewed entries).

Sub-pathway: 5-phospho-alpha-D-ribose 1-diphosphate from D-ribose 5-phosphate (route I)
Step 1 of 1: ribose-phosphate diphosphokinase (EC 2.7.6.1). Genes: prs (SAMN05216257_101469, A0A1G8YUY7)
  D-ribose 5-phosphate + ATP = 5-phospho-alpha-D-ribose 1-diphosphate + AMP + H(+) [RHEA:15609]

Not placed at a step:
Member: phosphopentomutase (EC 5.4.2.7). Genes: deoB (SAMN05216257_104201, A0A1G9E8X7)
  alpha-D-ribose 1-phosphate = D-ribose 5-phosphate [RHEA:18793]
  2-deoxy-alpha-D-ribose 1-phosphate = 2-deoxy-D-ribose 5-phosphate [RHEA:27658]
